Organism: Homo sapiens

Components:
SCG5 (Neuroendocrine protein 7B2, UniProt P05408)
EFHD1 (EF-hand domain-containing protein D1, UniProt Q9BUP0)
CHAC1 (Glutathione-specific gamma-glutamylcyclotransferase 1, UniProt Q9BUX1)

hu.MAP: huMAP3_01018.1
Evidence: machine learning method evidence used in automatic assertion (ECO:0008004)

Complex: Predicted complex CHAC1-EFHD1-SCG5
Complex Portal accession: CPX-24627